Riboflavin biosynthesis in Cellulosimicrobium protaetiae

Class: Cofactor biosynthesis. Proteins placed by automatic annotation (unreviewed entries).

Sub-pathway: 2-hydroxy-3-oxobutyl phosphate from D-ribulose 5-phosphate
Step 1 of 1: 3,4-dihydroxy-2-butanone-4-phosphate synthase (EC 4.1.99.12); GTP cyclohydrolase II (EC 3.5.4.25). Genes: ribB (FIC82_012135, A0A6M5UJU5)
  D-ribulose 5-phosphate = (2S)-2-hydroxy-3-oxobutyl phosphate + formate + H(+) [RHEA:18457]
  GTP + 4 H2O = 2,5-diamino-6-hydroxy-4-(5-phosphoribosylamino)-pyrimidine + formate + 2 phosphate + 3 H(+) [RHEA:23704]

Sub-pathway: 5-amino-6-(D-ribitylamino)uracil from GTP
Step 2 of 4: diaminohydroxyphosphoribosylaminopyrimidine deaminase (EC 3.5.4.26); 5-amino-6-(5-phosphoribosylamino)uracil reductase (EC 1.1.1.193). Genes: ribD (FIC82_012145, A0A6M5UMH4)
  2,5-diamino-6-hydroxy-4-(5-phosphoribosylamino)-pyrimidine + H2O + H(+) = 5-amino-6-(5-phospho-D-ribosylamino)uracil + NH4(+) [RHEA:21868]
  5-amino-6-(5-phospho-D-ribitylamino)uracil + NADP(+) = 5-amino-6-(5-phospho-D-ribosylamino)uracil + NADPH + H(+) [RHEA:17845]

Sub-pathway: riboflavin from 2-hydroxy-3-oxobutyl phosphate and 5-amino-6-(D-ribitylamino)uracil
Step 1 of 2: 6,7-dimethyl-8-ribityllumazine synthase (EC 2.5.1.78). Genes: ribH (FIC82_012130, A0A6M5UE20)
  (2S)-2-hydroxy-3-oxobutyl phosphate + 5-amino-6-(D-ribitylamino)uracil = 6,7-dimethyl-8-(1-D-ribityl)lumazine + phosphate + 2 H2O + H(+) [RHEA:26152]
